Ligand: zgc:165604
Organism: Danio rerio

Receptors in cell-cell communication lists:
1. vsir: listed by ConnectomeDB2025; inferred from the human pair; PMID 30220083